Succinyl-CoA degradation in Dufourea novaeangliae

Class: Ketone metabolism. Proteins placed by automatic annotation (unreviewed entries).

Sub-pathway: acetoacetyl-CoA from succinyl-CoA
Step 1 of 1: 3-oxoacid CoA-transferase (EC 2.8.3.5). Genes: WN55_00922 (A0A154PB88)
  a 3-oxo acid + succinyl-CoA = a 3-oxoacyl-CoA + succinate [RHEA:24564]
